Pyridoxine 5'-phosphate biosynthesis in Parahaliea maris

Class: Cofactor biosynthesis. Proteins placed by automatic annotation (unreviewed entries).

Sub-pathway: pyridoxine 5'-phosphate from D-erythrose 4-phosphate
Step 2 of 5: 4-phosphoerythronate dehydrogenase (EC 1.1.1.290). Genes: pdxB (FV139_07085, A0A5C9A6K1)
  4-phospho-D-erythronate + NAD(+) = (R)-3-hydroxy-2-oxo-4-phosphooxybutanoate + NADH + H(+) [RHEA:18829]
Step 3 of 5: phosphoserine transaminase (EC 2.6.1.52). Genes: serC (FV139_01660, A0A5C9A5P2)
  4-(phosphooxy)-L-threonine + 2-oxoglutarate = (R)-3-hydroxy-2-oxo-4-phosphooxybutanoate + L-glutamate [RHEA:16573]
  O-phospho-L-serine + 2-oxoglutarate = 3-phosphooxypyruvate + L-glutamate [RHEA:14329]
Step 4 of 5: 4-hydroxythreonine-4-phosphate dehydrogenase (EC 1.1.1.262). Genes: pdxA (FV139_18005, A0A5C8ZQU3)
  4-(phosphooxy)-L-threonine + NAD(+) = 3-amino-2-oxopropyl phosphate + CO2 + NADH [RHEA:32275]
Step 5 of 5: pyridoxine 5'-phosphate synthase (EC 2.6.99.2). Genes: pdxJ (FV139_01750, A0A5C9A7Z7)
  3-amino-2-oxopropyl phosphate + 1-deoxy-D-xylulose 5-phosphate = pyridoxine 5'-phosphate + phosphate + 2 H2O + H(+) [RHEA:15265]
